sulfide oxidation IV (metazoa) in Schizocladia ischiensis
Subsystem of phaeogem Schizocladia ischiensis, a genome-scale metabolic model of Schizocladia ischiensis. It holds 3 reactions and 8 genes.

1. RXN-16574
   S-sulfinatoglutathione + H2O → glutathione + sulfite + H+  (cytosol)

2. thiosulfate sulfurtransferase
   S-sulfanylglutathione + sulfite + H+ → glutathione + thiosulfate  (cytosol)
   Genes: (S_ischiensis_contig15_3506_1) or (S_ischiensis_contig55_15482_1) or (S_ischiensis_contig65_17402_1) or (S_ischiensis_contig16_4079_1) or (S_ischiensis_contig3_9028_1) or (S_ischiensis_contig53_15118_1)

3. Sulfite:oxygen oxidoreductase
   sulfite + dioxygen + H2O → hydrogen peroxide + sulfate  (cytosol)
   Genes: (S_ischiensis_contig19_5056_1) or (S_ischiensis_contig3_8920_1)